1,2-propanediol degradation in Desulfobotulus mexicanus

Class: Polyol metabolism. Proteins placed by automatic annotation (unreviewed entries).

Member: phosphate propanoyltransferase (EC 2.3.1.222). Genes: FIM25_11005 (A0A5S5MEZ2)
  propanoyl-CoA + phosphate = propanoyl phosphate + CoA [RHEA:28046]
